Protein glycosylation in Chlamydomonas schloesseri

Class: Protein modification. Proteins placed by automatic annotation (unreviewed entries).

Member: UDP-N-acetylglucosamine--dolichyl-phosphate N-acetylglucosaminephosphotransferase (EC 2.7.8.15). Genes: HYH02_003453 (A0A836B9L6)
  a di-trans,poly-cis-dolichyl phosphate + UDP-N-acetyl-alpha-D-glucosamine = an N-acetyl-alpha-D-glucosaminyl-diphospho-di-trans,poly-cis-dolichol + UMP [RHEA:13289]
Member: dolichyl-phosphate beta-D-mannosyltransferase (EC 2.4.1.83). Genes: HYH02_000718 (A0A835WVP1)
  a di-trans,poly-cis-dolichyl phosphate + GDP-alpha-D-mannose = a di-trans,poly-cis-dolichyl beta-D-mannosyl phosphate + GDP [RHEA:21184]
Member: dolichyl-diphosphooligosaccharide--protein glycotransferase (EC 2.4.99.18). Genes: HYH02_009810 (A0A835W8T4), HYH02_002414 (A0A836BAY3)
  a di-trans,poly-cis-dolichyl diphosphooligosaccharide + L-asparaginyl-[protein] = N(4)-(oligosaccharide-(1->4)-N-acetyl-beta-D-glucosaminyl-(1->4)-N-acetyl-beta-D-glucosaminyl)-L-asparaginyl-[protein] + a di-trans,poly-cis-dolichyl diphosphate + H(+) [RHEA:22980]
Member: GDP-Man:Man2GlcNAc2-PP-dolichol alpha-1,6-mannosyltransferase (EC 2.4.1.257); GDP-Man:Man1GlcNAc2-PP-dolichol alpha-1,3-mannosyltransferase (EC 2.4.1.132). Genes: HYH02_008005 (A0A835WG39)
  an alpha-D-Man-(1->3)-beta-D-Man-(1->4)-beta-D-GlcNAc-(1->4)-alpha-D-GlcNAc-diphospho-di-trans,poly-cis-dolichol + GDP-alpha-D-mannose = an alpha-D-Man-(1->3)-[alpha-D-Man-(1->6)]-beta-D-Man-(1->4)-beta-D-GlcNAc-(1->4)-alpha-D-GlcNAc-diphospho-di-trans,poly-cis-dolichol + GDP + H(+) [RHEA:29519]
  a beta-D-Man-(1->4)-beta-D-GlcNAc-(1->4)-alpha-D-GlcNAc-diphospho-di-trans,poly-cis-dolichol + GDP-alpha-D-mannose = an alpha-D-Man-(1->3)-beta-D-Man-(1->4)-beta-D-GlcNAc-(1->4)-alpha-D-GlcNAc-diphospho-di-trans,poly-cis-dolichol + GDP + H(+) [RHEA:29515]
Member: GDP-Man:Man3GlcNAc2-PP-dolichol alpha-1,2-mannosyltransferase (EC 2.4.1.131). Genes: HYH02_012852 (A0A835W0I9)
  an alpha-D-Man-(1->3)-[alpha-D-Man-(1->6)]-beta-D-Man-(1->4)-beta-D-GlcNAc-(1->4)-alpha-D-GlcNAc-diphospho-di-trans,poly-cis-dolichol + 2 GDP-alpha-D-mannose = an alpha-D-Man-(1->2)-alpha-D-Man-(1->2)-alpha-D-Man-(1->3)-[alpha-D-Man-(1->6)]-beta-D-Man-(1->4)-beta-D-GlcNAc-(1->4)-alpha-D-GlcNAc-diphospho-di-trans,poly-cis-dolichol + 2 GDP + 2 H(+) [RHEA:29523]
Member: ditrans,polycis-polyprenyl diphosphate synthase [(2E,6E)-farnesyl diphosphate specific] (EC 2.5.1.87). Genes: HYH02_004711 (A0A836B8R1)
  n isopentenyl diphosphate + (2E,6E)-farnesyl diphosphate = a di-trans,poly-cis-polyprenyl diphosphate + n diphosphate [RHEA:53008]
Other members. Genes: HYH02_013965 (A0A835SU03), HYH02_012829 (A0A835SZU2), HYH02_011406 (A0A835T181), HYH02_013135 (A0A835T5E8), HYH02_007563 (A0A835WIM1), HYH02_005997 (A0A835WKV5), HYH02_005338 (A0A835WLS4), HYH02_001959 (A0A835WT66), HYH02_001763 (A0A835WU95), HYH02_005728 (A0A836B6S7), HYH02_004223 (A0A836B8J8)
